L-histidine biosynthesis in Bifidobacterium xylocopae

Class: Amino-acid biosynthesis. Proteins placed by automatic annotation (unreviewed entries).

Sub-pathway: L-histidine from 5-phospho-alpha-D-ribose 1-diphosphate
Step 8 of 9: histidinol-phosphatase (EC 3.1.3.15). Genes: CRD59_05450 (A0A366KBJ6)
  L-histidinol phosphate + H2O = L-histidinol + phosphate [RHEA:14465]
